S-adenosyl-L-methionine biosynthesis in Brevundimonas bullata

Class: Amino-acid biosynthesis. Proteins placed by automatic annotation (unreviewed entries).

Other members. Genes: HNP32_000751 (A0A7W7IMR3)
